Fatty acid beta-oxidation in Fistulina hepatica ATCC 64428

Class: Lipid metabolism. Proteins placed by automatic annotation (unreviewed entries).

Other members. Genes: FISHEDRAFT_33973 (A0A0D7AQS6)
